EMBL GEMs Sphingobium cloacae NBRC 102517: Cell Envelope Biosynthesis
Organism: Sphingobium cloacae NBRC 102517
115 reactions and 45 genes.
The model file names no subsystems; reactions are grouped by the subsystem or pathway that their identifiers have in BiGG, VMH, KEGG or MetaCyc, so a group may be only a fragment of its pathway.

1. 3-oxoacyl-[acyl-carrier-protein] reductase (n-C4:0) (3OAR40), EC 1.1.1.100
   Acetoacetyl-ACP + H+ + NADPH <-> (3R)-3-Hydroxyacyl-[acyl-carrier protein] + NADP+  (cytosol)
   Genes: WP_066514633.1 or WP_066516218.1 or WP_066517020.1 or WP_066520099.1 or WP_066522099.1 or WP_083949256.1

2. 3-hydroxyacyl-[acyl-carrier-protein] dehydratase (n-C4:0) (3HAD40), EC 4.2.1.58
   (3R)-3-Hydroxyacyl-[acyl-carrier protein] -> But-2-enoyl-[acyl-carrier protein] + H2O  (cytosol)
   Genes: WP_066520545.1

3. Enoyl-[acyl-carrier-protein] reductase (NADH) (n-C4:0) (EAR40x), EC 2.3.1.-
   But-2-enoyl-[acyl-carrier protein] + H+ + NADH -> Butyryl-ACP (n-C4:0ACP) + NAD+  (cytosol)
   Genes: WP_037444209.1 or WP_066518171.1 or WP_066521544.1

4. 3-oxoacyl-[acyl-carrier-protein] synthase (n-C6:0) (3OAS60), EC 2.3.1.86
   Butyryl-ACP (n-C4:0ACP) + H+ + Malonyl-[acyl-carrier protein] -> 3-Oxohexanoyl-[acyl-carrier protein] + Acyl carrier protein + CO2  (cytosol)
   Genes: WP_066517023.1 or WP_066521628.1

5. 3-oxoacyl-[acyl-carrier-protein] reductase (n-C6:0) (3OAR60), EC 2.3.1.86
   3-Oxohexanoyl-[acyl-carrier protein] + H+ + NADPH <-> (R)-3-Hydroxyhexanoyl-[acyl-carrier protein] + NADP+  (cytosol)
   Genes: WP_066514633.1 or WP_066516218.1 or WP_066517020.1 or WP_066520099.1 or WP_066522099.1 or WP_083949256.1

6. 3-hydroxyacyl-[acyl-carrier-protein] dehydratase (n-C6:0) (3HAD60), EC 4.2.1.59
   (R)-3-Hydroxyhexanoyl-[acyl-carrier protein] -> H2O + Trans-Hex-2-enoyl-[acyl-carrier protein]  (cytosol)
   Genes: WP_066520545.1

7. Enoyl-[acyl-carrier-protein] reductase (NADH) (n-C6:0) (EAR60x), EC 2.3.1.-
   H+ + NADH + Trans-Hex-2-enoyl-[acyl-carrier protein] -> Hexanoyl-ACP (n-C6:0ACP) + NAD+  (cytosol)
   Genes: WP_037444209.1 or WP_066518171.1 or WP_066521544.1

8. 3-oxoacyl-[acyl-carrier-protein] synthase (n-C8:0) (3OAS80), EC 2.3.1.86
   H+ + Hexanoyl-ACP (n-C6:0ACP) + Malonyl-[acyl-carrier protein] -> 3-Oxooctanoyl-[acyl-carrier protein] + Acyl carrier protein + CO2  (cytosol)
   Genes: WP_066517023.1 or WP_066521628.1

9. 3-oxoacyl-[acyl-carrier-protein] reductase (n-C8:0) (3OAR80), EC 2.3.1.86
   3-Oxooctanoyl-[acyl-carrier protein] + H+ + NADPH <-> (R)-3-Hydroxyoctanoyl-[acyl-carrier protein] + NADP+  (cytosol)
   Genes: WP_066514633.1 or WP_066516218.1 or WP_066517020.1 or WP_066520099.1 or WP_066522099.1 or WP_083949256.1

10. 3-hydroxyacyl-[acyl-carrier-protein] dehydratase (n-C8:0) (3HAD80), EC 4.2.1.59
   (R)-3-Hydroxyoctanoyl-[acyl-carrier protein] -> H2O + Trans-Oct-2-enoyl-[acyl-carrier protein]  (cytosol)
   Genes: WP_066520545.1

11. Enoyl-[acyl-carrier-protein] reductase (NADH) (n-C8:0) (EAR80x), EC 2.3.1.-
   H+ + NADH + Trans-Oct-2-enoyl-[acyl-carrier protein] -> NAD+ + Octanoyl-ACP (n-C8:0ACP)  (cytosol)
   Genes: WP_037444209.1 or WP_066518171.1 or WP_066521544.1

12. 3-oxoacyl-[acyl-carrier-protein] synthase (n-C10:0) (3OAS100), EC 2.3.1.86
   H+ + Malonyl-[acyl-carrier protein] + Octanoyl-ACP (n-C8:0ACP) -> 3-Oxodecanoyl-[acyl-carrier protein] + Acyl carrier protein + CO2  (cytosol)
   Genes: WP_066517023.1 or WP_066521628.1

13. 3-oxoacyl-[acyl-carrier-protein] reductase (n-C10:0) (3OAR100), EC 2.3.1.86
   3-Oxodecanoyl-[acyl-carrier protein] + H+ + NADPH <-> (R)-3-Hydroxydecanoyl-[acyl-carrier protein] + NADP+  (cytosol)
   Genes: WP_066514633.1 or WP_066516218.1 or WP_066517020.1 or WP_066520099.1 or WP_066522099.1 or WP_083949256.1

14. 3-hydroxyacyl-[acyl-carrier-protein] dehydratase (n-C10:0) (3HAD100), EC 4.2.1.59
   (R)-3-Hydroxydecanoyl-[acyl-carrier protein] -> H2O + Trans-Dec-2-enoyl-[acyl-carrier protein]  (cytosol)
   Genes: WP_066520545.1

15. Enoyl-[acyl-carrier-protein] reductase (NADH) (n-C10:0) (EAR100x), EC 2.3.1.-
   H+ + NADH + Trans-Dec-2-enoyl-[acyl-carrier protein] -> Decanoyl-ACP (n-C10:0ACP) + NAD+  (cytosol)
   Genes: WP_037444209.1 or WP_066518171.1 or WP_066521544.1

16. 3-oxoacyl-[acyl-carrier-protein] synthase (n-C12:0) (3OAS120), EC 2.3.1.86
   Decanoyl-ACP (n-C10:0ACP) + H+ + Malonyl-[acyl-carrier protein] -> 3-Oxododecanoyl-[acyl-carrier protein] + Acyl carrier protein + CO2  (cytosol)
   Genes: WP_066517023.1 or WP_066521628.1

17. 3-oxoacyl-[acyl-carrier-protein] reductase (n-C12:0) (3OAR120), EC 2.3.1.86
   3-Oxododecanoyl-[acyl-carrier protein] + H+ + NADPH <-> (R)-3-Hydroxydodecanoyl-[acyl-carrier protein] + NADP+  (cytosol)
   Genes: WP_066514633.1 or WP_066516218.1 or WP_066517020.1 or WP_066520099.1 or WP_066522099.1 or WP_083949256.1

18. 3-hydroxyacyl-[acyl-carrier-protein] dehydratase (n-C12:0) (3HAD120), EC 4.2.1.59
   (R)-3-Hydroxydodecanoyl-[acyl-carrier protein] -> H2O + Trans-Dodec-2-enoyl-[acyl-carrier protein]  (cytosol)
   Genes: WP_066520545.1

19. Enoyl-[acyl-carrier-protein] reductase (NADH) (n-C12:0) (EAR120x), EC 2.3.1.-
   H+ + NADH + Trans-Dodec-2-enoyl-[acyl-carrier protein] -> Dodecanoyl-ACP (n-C12:0ACP) + NAD+  (cytosol)
   Genes: WP_037444209.1 or WP_066518171.1 or WP_066521544.1

20. 3-oxoacyl-[acyl-carrier-protein] synthase (n-C14:0) (3OAS140), EC 2.3.1.86
   Dodecanoyl-ACP (n-C12:0ACP) + H+ + Malonyl-[acyl-carrier protein] -> 3-Oxotetradecanoyl-[acyl-carrier protein] + Acyl carrier protein + CO2  (cytosol)
   Genes: WP_066517023.1 or WP_066521628.1

21. 3-oxoacyl-[acyl-carrier-protein] reductase (n-C14:0) (3OAR140), EC 2.3.1.86
   3-Oxotetradecanoyl-[acyl-carrier protein] + H+ + NADPH <-> (R)-3-Hydroxytetradecanoyl-[acyl-carrier protein] + NADP+  (cytosol)
   Genes: WP_066514633.1 or WP_066516218.1 or WP_066517020.1 or WP_066520099.1 or WP_066522099.1 or WP_083949256.1

22. 3-hydroxyacyl-[acyl-carrier-protein] dehydratase (n-C14:0) (3HAD140), EC 4.2.1.59
   (R)-3-Hydroxytetradecanoyl-[acyl-carrier protein] -> H2O + Trans-Tetradec-2-enoyl-[acyl-carrier protein]  (cytosol)
   Genes: WP_066520545.1

23. Enoyl-[acyl-carrier-protein] reductase (NADH) (n-C14:0) (EAR140x), EC 2.3.1.-
   H+ + NADH + Trans-Tetradec-2-enoyl-[acyl-carrier protein] -> Myristoyl-ACP (n-C14:0ACP) + NAD+  (cytosol)
   Genes: WP_037444209.1 or WP_066518171.1 or WP_066521544.1

24. 3-oxoacyl-[acyl-carrier-protein] synthase (n-C16:0) (3OAS160), EC 2.3.1.86
   H+ + Malonyl-[acyl-carrier protein] + Myristoyl-ACP (n-C14:0ACP) -> 3-Oxohexadecanoyl-[acyl-carrier protein] + Acyl carrier protein + CO2  (cytosol)
   Genes: WP_066517023.1 or WP_066521628.1

25. 3-oxoacyl-[acyl-carrier-protein] reductase (n-C16:0) (3OAR160), EC 2.3.1.86
   3-Oxohexadecanoyl-[acyl-carrier protein] + H+ + NADPH <-> R-3-hydroxypalmitoyl-[acyl-carrier protein] + NADP+  (cytosol)
   Genes: WP_066514633.1 or WP_066516218.1 or WP_066517020.1 or WP_066520099.1 or WP_066522099.1 or WP_083949256.1

26. 3-hydroxyacyl-[acyl-carrier-protein] dehydratase (n-C16:0) (3HAD160), EC 4.2.1.59
   R-3-hydroxypalmitoyl-[acyl-carrier protein] -> H2O + Trans-Hexadec-2-enoyl-[acyl-carrier protein]  (cytosol)
   Genes: WP_066520545.1

27. Enoyl-[acyl-carrier-protein] reductase (NADH) (n-C16:0) (EAR160x), EC 1.3.1.9
   H+ + NADH + Trans-Hexadec-2-enoyl-[acyl-carrier protein] -> NAD+ + Palmitoyl-ACP (n-C16:0ACP)  (cytosol)
   Genes: WP_037444209.1 or WP_066518171.1 or WP_066521544.1

28. 3-oxoacyl-[acyl-carrier-protein] synthase (n-C18:0) (3OAS180), EC 2.3.1.41
   H+ + Malonyl-[acyl-carrier protein] + Palmitoyl-ACP (n-C16:0ACP) -> 3-Oxooctadecanoyl-[acyl-carrier protein] + Acyl carrier protein + CO2  (cytosol)
   Genes: WP_066517023.1 or WP_066521628.1

29. 3-oxoacyl-[acyl-carrier-protein] reductase (n-C18:0) (3OAR180), EC 1.1.1.100
   3-Oxooctadecanoyl-[acyl-carrier protein] + H+ + NADPH <-> (R)-3-Hydroxyoctadecanoyl-[acyl-carrier protein] + NADP+  (cytosol)
   Genes: WP_066514633.1 or WP_066516218.1 or WP_066517020.1 or WP_066520099.1 or WP_066522099.1 or WP_083949256.1

30. 3-hydroxyacyl-[acyl-carrier-protein] dehydratase (n-C18:0) (3HAD180), EC 4.2.1.61
   (R)-3-Hydroxyoctadecanoyl-[acyl-carrier protein] -> H2O + Trans-octadec-2-enoyl-[acyl-carrier protein]  (cytosol)
   Genes: WP_066520545.1

31. Enoyl-[acyl-carrier-protein] reductase (NADH) (n-C18:0) (EAR180x), EC 1.3.1.9
   H+ + NADH + Trans-octadec-2-enoyl-[acyl-carrier protein] -> NAD+ + Octadecanoyl-ACP (n-C18:0ACP)  (cytosol)
   Genes: WP_037444209.1 or WP_066518171.1 or WP_066521544.1

32. Enoyl-[acyl-carrier-protein] reductase (NADPH) (n-C18:0) (EAR180y), EC 1.3.1.10
   H+ + NADPH + Trans-octadec-2-enoyl-[acyl-carrier protein] -> NADP+ + Octadecanoyl-ACP (n-C18:0ACP)  (cytosol)
   Genes: WP_037444209.1 or WP_066518171.1

33. Acyl-[acyl-carrier-protein] synthetase (n-C14:0) (AACPS1), EC 6.2.1.20
   Acyl carrier protein + ATP + Tetradecanoate (n-C14:0) -> AMP + Myristoyl-ACP (n-C14:0ACP) + Diphosphate  (cytosol)
   Genes: WP_066514197.1

34. Acyl-[acyl-carrier-protein] synthetase  (n-C14:1) (AACPS2), EC 6.2.1.20
   Acyl carrier protein + ATP + Tetradecenoate (n-C14:1) -> AMP + Diphosphate + Cis-tetradec-7-enoyl-[acyl-carrier protein] (n-C14:1)  (cytosol)
   Genes: WP_066514197.1

35. 3-oxoacyl-[acyl-carrier-protein] synthase (n-C16:1) (3OAS161), EC 2.3.1.41
   H+ + Malonyl-[acyl-carrier protein] + Cis-tetradec-7-enoyl-[acyl-carrier protein] (n-C14:1) -> 3-oxo-cis-palm-9-eoyl-[acyl-carrier protein] + Acyl carrier protein + CO2  (cytosol)
   Genes: WP_066517023.1 or WP_066521628.1

36. 3-oxoacyl-[acyl-carrier-protein] reductase (n-C16:1) (3OAR161), EC 1.1.1.100
   3-oxo-cis-palm-9-eoyl-[acyl-carrier protein] + H+ + NADPH -> (R)-3-hydroxy-cis-palm-9-eoyl-[acyl-carrier protein] + NADP+  (cytosol)
   Genes: WP_066514633.1 or WP_066516218.1 or WP_066517020.1 or WP_066520099.1 or WP_066522099.1 or WP_083949256.1

37. 3-hydroxyacyl-[acyl-carrier-protein] dehydratase (n-C16:1) (3HAD161), EC 4.2.1.61
   (R)-3-hydroxy-cis-palm-9-eoyl-[acyl-carrier protein] -> H2O + Trans-3-cis-9-palmitoleoyl-[acyl-carrier protein]  (cytosol)
   Genes: WP_066520545.1

38. Enoyl-[acyl-carrier-protein] reductase (NADH) (n-C16:1) (EAR161x), EC 1.3.1.9
   H+ + NADH + Trans-3-cis-9-palmitoleoyl-[acyl-carrier protein] -> Cis-hexadec-9-enoyl-[acyl-carrier protein] (n-C16:1) + NAD+  (cytosol)
   Genes: WP_037444209.1 or WP_066518171.1 or WP_066521544.1

39. 3-oxoacyl-[acyl-carrier-protein] synthase (n-C18:1) (3OAS181), EC 2.3.1.179
   H+ + Cis-hexadec-9-enoyl-[acyl-carrier protein] (n-C16:1) + Malonyl-[acyl-carrier protein] -> 3-oxo-cis-vacc-11-enoyl-[acyl-carrier protein] + Acyl carrier protein + CO2  (cytosol)
   Genes: WP_066517023.1 or WP_066521628.1

40. 3-oxoacyl-[acyl-carrier-protein] reductase (n-C18:1) (3OAR181), EC 1.1.1.100
   3-oxo-cis-vacc-11-enoyl-[acyl-carrier protein] + H+ + NADPH -> (R)-3-hydroxy-cis-vacc-11-enoyl-[acyl-carrier protein] + NADP+  (cytosol)
   Genes: WP_066514633.1 or WP_066516218.1 or WP_066517020.1 or WP_066520099.1 or WP_066522099.1 or WP_083949256.1

41. 3-hydroxyacyl-[acyl-carrier-protein] dehydratase (n-C18:1) (3HAD181), EC 4.2.1.61
   (R)-3-hydroxy-cis-vacc-11-enoyl-[acyl-carrier protein] -> H2O + Trans-3-cis-11-vacceoyl-[acyl-carrier protein]  (cytosol)
   Genes: WP_066520545.1

42. Enoyl-[acyl-carrier-protein] reductase (NADH) (n-C18:1) (EAR181x), EC 1.3.1.9
   H+ + NADH + Trans-3-cis-11-vacceoyl-[acyl-carrier protein] -> NAD+ + Cis-octadec-11-enoyl-[acyl-carrier protein] (n-C18:1)  (cytosol)
   Genes: WP_037444209.1 or WP_066518171.1 or WP_066521544.1

43. Enoyl-[acyl-carrier-protein] reductase (NADPH) (n-C18:1) (EAR181y), EC 1.3.1.10
   H+ + NADPH + Trans-3-cis-11-vacceoyl-[acyl-carrier protein] -> NADP+ + Cis-octadec-11-enoyl-[acyl-carrier protein] (n-C18:1)  (cytosol)
   Genes: WP_037444209.1 or WP_066518171.1

44. Acyl-[acyl-carrier-protein] synthetase  (n-C16:0) (AACPS3), EC 6.2.1.20
   Acyl carrier protein + ATP + Hexadecanoate (n-C16:0) -> AMP + Palmitoyl-ACP (n-C16:0ACP) + Diphosphate  (cytosol)
   Genes: WP_066514197.1

45. Acyl-[acyl-carrier-protein] synthetase  (n-C16:1) (AACPS4)
   Acyl carrier protein + ATP + Hexadecenoate (n-C16:1) -> AMP + Cis-hexadec-9-enoyl-[acyl-carrier protein] (n-C16:1) + Diphosphate  (cytosol)
   Genes: WP_066514197.1

46. Acyl-[acyl-carrier-protein] synthetase  (n-C18:1) (AACPS5)
   Acyl carrier protein + ATP + Octadecenoate (n-C18:1) -> AMP + Cis-octadec-11-enoyl-[acyl-carrier protein] (n-C18:1) + Diphosphate  (cytosol)
   Genes: WP_066514197.1

47. Acyl-[acyl-carrier-protein] synthetase  (n-C18:0) (AACPS6), EC 6.2.1.20
   Acyl carrier protein + ATP + Octadecanoate (n-C18:0) -> AMP + Octadecanoyl-ACP (n-C18:0ACP) + Diphosphate  (cytosol)
   Genes: WP_066514197.1

48. Acyl-[acyl-carrier-protein] synthetase  (n-C12:0) (AACPS7), EC 6.2.1.
   Acyl carrier protein + ATP + Dodecanoate (n-C12:0) -> AMP + Dodecanoyl-ACP (n-C12:0ACP) + Diphosphate  (cytosol)
   Genes: WP_066514197.1

49. Acyl-[acyl-carrier-protein] synthetase  (n-C10:0) (AACPS8), EC 6.2.1.20
   Acyl carrier protein + ATP + Decanoate (n-C10:0) -> AMP + Decanoyl-ACP (n-C10:0ACP) + Diphosphate  (cytosol)
   Genes: WP_066514197.1

50. Acyl-[acyl-carrier-protein] synthetase  (n-C8:0) (AACPS9), EC 6.2.1.
   Acyl carrier protein + ATP + Octanoate (n-C8:0) -> AMP + Octanoyl-ACP (n-C8:0ACP) + Diphosphate  (cytosol)
   Genes: WP_066514197.1

51. Enoyl-[acyl-carrier-protein] reductase (NADPH) (n-C16:1) (EAR161y), EC 1.3.1.10
   H+ + NADPH + Trans-3-cis-9-palmitoleoyl-[acyl-carrier protein] -> Cis-hexadec-9-enoyl-[acyl-carrier protein] (n-C16:1) + NADP+  (cytosol)
   Genes: WP_037444209.1 or WP_066518171.1

52. Enoyl-[acyl-carrier-protein] reductase (NADPH) (n-C16:0) (EAR160y), EC 1.3.1.10
   H+ + NADPH + Trans-Hexadec-2-enoyl-[acyl-carrier protein] -> NADP+ + Palmitoyl-ACP (n-C16:0ACP)  (cytosol)
   Genes: WP_037444209.1 or WP_066518171.1

53. Enoyl-[acyl-carrier-protein] reductase (NADPH) (n-C14:0) (EAR140y), EC 2.3.1.86
   H+ + NADPH + Trans-Tetradec-2-enoyl-[acyl-carrier protein] -> Myristoyl-ACP (n-C14:0ACP) + NADP+  (cytosol)
   Genes: WP_037444209.1 or WP_066518171.1

54. Enoyl-[acyl-carrier-protein] reductase (NADPH) (n-C12:0) (EAR120y), EC 2.3.1.86
   H+ + NADPH + Trans-Dodec-2-enoyl-[acyl-carrier protein] -> Dodecanoyl-ACP (n-C12:0ACP) + NADP+  (cytosol)
   Genes: WP_037444209.1 or WP_066518171.1

55. Enoyl-[acyl-carrier-protein] reductase (NADPH) (n-C10:0) (EAR100y), EC 2.3.1.86
   H+ + NADPH + Trans-Dec-2-enoyl-[acyl-carrier protein] -> Decanoyl-ACP (n-C10:0ACP) + NADP+  (cytosol)
   Genes: WP_037444209.1 or WP_066518171.1

56. Trans-2-decenoyl-ACP isomerase (T2DECAI)
   Trans-Dec-2-enoyl-[acyl-carrier protein] <-> Cis-dec-3-enoyl-[acyl-carrier protein] (n-C10:1)  (cytosol)
   Genes: WP_066520545.1

57. 3-oxoacyl-[acyl-carrier-protein] synthase (n-C12:1) (3OAS121), EC 2.3.1.41
   Cis-dec-3-enoyl-[acyl-carrier protein] (n-C10:1) + H+ + Malonyl-[acyl-carrier protein] -> 3-oxo-cis-dodec-5-enoyl-[acyl-carrier protein] + Acyl carrier protein + CO2  (cytosol)
   Genes: WP_066517023.1 or WP_066521628.1

58. 3-oxoacyl-[acyl-carrier-protein] reductase (n-C12:1) (3OAR121), EC 1.1.1.100
   3-oxo-cis-dodec-5-enoyl-[acyl-carrier protein] + H+ + NADPH -> (R)-3-hydroxy-cis-dodec-5-enoyl-[acyl-carrier protein] + NADP+  (cytosol)
   Genes: WP_066514633.1 or WP_066516218.1 or WP_066517020.1 or WP_066520099.1 or WP_066522099.1 or WP_083949256.1

59. 3-hydroxyacyl-[acyl-carrier-protein] dehydratase (n-C12:1) (3HAD121), EC 4.2.1.61
   (R)-3-hydroxy-cis-dodec-5-enoyl-[acyl-carrier protein] -> H2O + Trans-3-cis-5-dodecenoyl-[acyl-carrier protein]  (cytosol)
   Genes: WP_066520545.1

60. Enoyl-[acyl-carrier-protein] reductase (NADH) (n-C12:1) (EAR121x), EC 1.3.1.9
   H+ + NADH + Trans-3-cis-5-dodecenoyl-[acyl-carrier protein] -> Cis-dodec-5-enoyl-[acyl-carrier protein] (n-C12:1) + NAD+  (cytosol)
   Genes: WP_037444209.1 or WP_066518171.1 or WP_066521544.1

61. 3-oxoacyl-[acyl-carrier-protein] synthase (n-C14:1) (3OAS141), EC 2.3.1.41
   Cis-dodec-5-enoyl-[acyl-carrier protein] (n-C12:1) + H+ + Malonyl-[acyl-carrier protein] -> 3-oxo-cis-myristol-7-eoyl-[acyl-carrier protein] + Acyl carrier protein + CO2  (cytosol)
   Genes: WP_066517023.1 or WP_066521628.1

62. 3-oxoacyl-[acyl-carrier-protein] reductase (n-C14:1) (3OAR141), EC 1.1.1.100
   3-oxo-cis-myristol-7-eoyl-[acyl-carrier protein] + H+ + NADPH -> (R)-3-hydroxy-cis-myristol-7-eoyl-[acyl-carrier protein] + NADP+  (cytosol)
   Genes: WP_066514633.1 or WP_066516218.1 or WP_066517020.1 or WP_066520099.1 or WP_066522099.1 or WP_083949256.1

63. 3-hydroxyacyl-[acyl-carrier-protein] dehydratase (n-C14:1) (3HAD141), EC 4.2.1.61
   (R)-3-hydroxy-cis-myristol-7-eoyl-[acyl-carrier protein] -> H2O + Trans-3-cis-7-myristoleoyl-[acyl-carrier protein]  (cytosol)
   Genes: WP_066520545.1

64. Enoyl-[acyl-carrier-protein] reductase (NADH) (n-C14:1) (EAR141x), EC 1.3.1.9
   H+ + NADH + Trans-3-cis-7-myristoleoyl-[acyl-carrier protein] -> NAD+ + Cis-tetradec-7-enoyl-[acyl-carrier protein] (n-C14:1)  (cytosol)
   Genes: WP_037444209.1 or WP_066518171.1 or WP_066521544.1

65. Enoyl-[acyl-carrier-protein] reductase (NADPH) (n-C14:1) (EAR141y), EC 1.3.1.10
   H+ + NADPH + Trans-3-cis-7-myristoleoyl-[acyl-carrier protein] -> NADP+ + Cis-tetradec-7-enoyl-[acyl-carrier protein] (n-C14:1)  (cytosol)
   Genes: WP_037444209.1 or WP_066518171.1

66. Enoyl-[acyl-carrier-protein] reductase (NADPH) (n-C12:1) (EAR121y), EC 1.3.1.10
   H+ + NADPH + Trans-3-cis-5-dodecenoyl-[acyl-carrier protein] -> Cis-dodec-5-enoyl-[acyl-carrier protein] (n-C12:1) + NADP+  (cytosol)
   Genes: WP_037444209.1 or WP_066518171.1

67. Enoyl-[acyl-carrier-protein] reductase (NADPH) (n-C8:0) (EAR80y), EC 2.3.1.86
   H+ + NADPH + Trans-Oct-2-enoyl-[acyl-carrier protein] -> NADP+ + Octanoyl-ACP (n-C8:0ACP)  (cytosol)
   Genes: WP_037444209.1 or WP_066518171.1

68. Enoyl-[acyl-carrier-protein] reductase (NADPH) (n-C6:0) (EAR60y), EC 2.3.1.86
   H+ + NADPH + Trans-Hex-2-enoyl-[acyl-carrier protein] -> Hexanoyl-ACP (n-C6:0ACP) + NADP+  (cytosol)
   Genes: WP_037444209.1 or WP_066518171.1

69. Enoyl-[acyl-carrier-protein] reductase (NADPH) (n-C4:0) (EAR40y), EC 2.3.1.86
   But-2-enoyl-[acyl-carrier protein] + H+ + NADPH -> Butyryl-ACP (n-C4:0ACP) + NADP+  (cytosol)
   Genes: WP_037444209.1 or WP_066518171.1

70. D-alanine-D-alanine ligase (reversible) (ALAALAr), EC 6.3.2.4
   2 D-Alanine + ATP <-> ADP + D-Alanyl-D-alanine + H+ + Phosphate  (cytosol)
   Genes: WP_066518282.1

71. UDP-N-acetylmuramoyl-L-alanyl-D-glutamyl-meso-2,6-diaminopimeloyl-D-alanyl-D-alanine synthetase (UGMDDS), EC 6.3.2.10
   D-Alanyl-D-alanine + ATP + UDP-N-acetylmuramoyl-L-alanyl-D-gamma-glutamyl-meso-2,6-diaminopimelate -> ADP + H+ + Phosphate + UDP-N-acetylmuramoyl-L-alanyl-D-glutamyl-meso-2,6-diaminopimeloyl-D-alanyl-D-alanine  (cytosol)
   Genes: WP_066518396.1

72. Phospho-N-acetylmuramoyl-pentapeptide-transferase (meso-2,6-diaminopimelate) (PAPPT3), EC 2.7.8.13
   Undecaprenyl phosphate + UDP-N-acetylmuramoyl-L-alanyl-D-glutamyl-meso-2,6-diaminopimeloyl-D-alanyl-D-alanine -> Undecaprenyl-diphospho-N-acetylmuramoyl-L-alanyl-D-glutamyl-meso-2,6-diaminopimeloyl-D-alanyl-D-alanine + UMP  (cytosol)
   Genes: WP_066518309.1

73. UDP-N-acetylglucosamine-N-acetylmuramyl-(pentapeptide)pyrophosphoryl-undecaprenol N-acetylglucosamine transferase (UAGPT3), EC 2.4.1.227
   UDP-N-acetyl-D-glucosamine + Undecaprenyl-diphospho-N-acetylmuramoyl-L-alanyl-D-glutamyl-meso-2,6-diaminopimeloyl-D-alanyl-D-alanine -> H+ + Undecaprenyl-diphospho-N-acetylmuramoyl-(N-acetylglucosamine)-L-ala-D-glu-meso-2,6-diaminopimeloyl-D-ala-D-ala + UDP  (cytosol)
   Genes: WP_066518296.1

74. Fatty-acid-CoA thioesterase (decanoate) (FACOAE100), EC 3.1.2.2
   Decanoyl-CoA (n-C10:0CoA) + H2O -> CoA + Decanoate (n-C10:0) + H+  (cytosol)

75. Fatty-acid-CoA thioesterase (octanoate) (FACOAE80)
   H2O + Octanoyl-CoA (n-C8:0CoA) -> CoA + H+ + Octanoate (n-C8:0)  (cytosol)

76. Fatty-acid-CoA ligase (dodecanoate transport via vectoral Co-A coupling) (FACOAL120t2pp)
   ATP [cytosol] + CoA [cytosol] + Dodecanoate (n-C12:0) [periplasm] + H+ [periplasm] -> AMP [cytosol] + Dodecanoyl-CoA (n-C12:0CoA) [cytosol] + H+ [cytosol] + Diphosphate [cytosol]
   Genes: WP_066515862.1 or WP_066516427.1

77. Fatty-acid-CoA ligase (tetradecanoate transport via vectoral Co-A coupling) (FACOAL140t2pp)
   ATP [cytosol] + CoA [cytosol] + H+ [periplasm] + Tetradecanoate (n-C14:0) [periplasm] -> AMP [cytosol] + H+ [cytosol] + Diphosphate [cytosol] + Tetradecanoyl-CoA (n-C14:0CoA) [cytosol]
   Genes: WP_066515862.1 or WP_066516427.1

78. Fatty-acid-CoA thioesterase (tetradecanoate) (FACOAE140), EC 3.1.2.2
   H2O + Tetradecanoyl-CoA (n-C14:0CoA) -> CoA + H+ + Tetradecanoate (n-C14:0)  (cytosol)
   Genes: WP_066514077.1

79. Fatty-acid-CoA ligase (tetradecenoate transport via vectoral Co-A coupling) (FACOAL141t2pp)
   ATP [cytosol] + CoA [cytosol] + H+ [periplasm] + Tetradecenoate (n-C14:1) [periplasm] -> AMP [cytosol] + H+ [cytosol] + Diphosphate [cytosol] + Tetradecenoyl-CoA (n-C14:1CoA) [cytosol]
   Genes: WP_066515862.1 or WP_066516427.1

80. Fatty-acid-CoA ligase (hexadecanoate transport via vectoral Co-A coupling) (FACOAL160t2pp)
   ATP [cytosol] + CoA [cytosol] + H+ [periplasm] + Hexadecanoate (n-C16:0) [periplasm] -> AMP [cytosol] + H+ [cytosol] + Palmitoyl-CoA (n-C16:0CoA) [cytosol] + Diphosphate [cytosol]
   Genes: WP_066515862.1 or WP_066516427.1

81. Fatty-acid-CoA thioesterase (hexadecanoate) (FACOAE160), EC 3.1.2.22
   H2O + Palmitoyl-CoA (n-C16:0CoA) -> CoA + H+ + Hexadecanoate (n-C16:0)  (cytosol)
   Genes: WP_066514077.1

82. Fatty-acid-CoA ligase (hexadecenoate transport via vectoral Co-A coupling) (FACOAL161t2pp)
   ATP [cytosol] + CoA [cytosol] + H+ [periplasm] + Hexadecenoate (n-C16:1) [periplasm] -> AMP [cytosol] + H+ [cytosol] + Hexadecenoyl-CoA (n-C16:1CoA) [cytosol] + Diphosphate [cytosol]
   Genes: WP_066515862.1 or WP_066516427.1

83. Fatty-acid-CoA thioesterase (hexadecenoate) (FACOAE161)
   H2O + Hexadecenoyl-CoA (n-C16:1CoA) -> CoA + H+ + Hexadecenoate (n-C16:1)  (cytosol)
   Genes: WP_066514077.1

84. Fatty-acid-CoA ligase (octadecanoate transport via vectoral Co-A coupling) (FACOAL180t2pp)
   ATP [cytosol] + CoA [cytosol] + H+ [periplasm] + Octadecanoate (n-C18:0) [periplasm] -> AMP [cytosol] + H+ [cytosol] + Diphosphate [cytosol] + Stearoyl-CoA (n-C18:0CoA) [cytosol]
   Genes: WP_066515862.1 or WP_066516427.1

85. Fatty-acid-CoA ligase (octadecenoate transport via vectoral Co-A coupling) (FACOAL181t2pp)
   ATP [cytosol] + CoA [cytosol] + H+ [periplasm] + Octadecenoate (n-C18:1) [periplasm] -> AMP [cytosol] + H+ [cytosol] + Octadecenoyl-CoA (n-C18:1CoA) [cytosol] + Diphosphate [cytosol]
   Genes: WP_066515862.1 or WP_066516427.1

86. Fatty-acid-CoA ligase (hexanoate transport via vectoral Co-A coupling) (FACOAL60t2pp)
   ATP [cytosol] + CoA [cytosol] + H+ [periplasm] + Hexanoate (n-C6:0) [periplasm] -> AMP [cytosol] + H+ [cytosol] + Hexanoyl-CoA (n-C6:0CoA) [cytosol] + Diphosphate [cytosol]
   Genes: WP_066515862.1 or WP_066516427.1

87. Glucosamine-1-phosphate N-acetyltransferase (G1PACT), EC 2.3.1.157
   Acetyl-CoA + D-Glucosamine 1-phosphate -> N-Acetyl-D-glucosamine 1-phosphate + CoA + H+  (cytosol)
   Genes: WP_066516602.1 or WP_066516618.1

88. UDP-N-acetylglucosamine diphosphorylase (UAGDP), EC 2.7.7.23
   N-Acetyl-D-glucosamine 1-phosphate + H+ + UTP -> Diphosphate + UDP-N-acetyl-D-glucosamine  (cytosol)
   Genes: WP_066516602.1 or WP_066516618.1

89. UDP-N-acetylglucosamine 1-carboxyvinyltransferase (UAGCVT), EC 2.5.1.7
   Phosphoenolpyruvate + UDP-N-acetyl-D-glucosamine -> Phosphate + UDP-N-acetyl-3-O-(1-carboxyvinyl)-D-glucosamine  (cytosol)
   Genes: WP_066519247.1

90. UDP-N-acetylenolpyruvoylglucosamine reductase (UAPGR), EC 1.3.1.98
   H+ + NADPH + UDP-N-acetyl-3-O-(1-carboxyvinyl)-D-glucosamine -> NADP+ + UDP-N-acetylmuramate  (cytosol)
   Genes: WP_083949109.1

91. UDP-N-acetylmuramoyl-L-alanine synthetase (UAMAS), EC 6.3.2.8
   L-Alanine + ATP + UDP-N-acetylmuramate -> ADP + H+ + Phosphate + UDP-N-acetylmuramoyl-L-alanine  (cytosol)
   Genes: WP_066518289.1

92. UDP-N-acetylmuramoyl-L-alanyl-D-glutamate synthetase (UAMAGS), EC 6.3.2.9
   ATP + D-Glutamate + UDP-N-acetylmuramoyl-L-alanine -> ADP + H+ + Phosphate + UDP-N-acetylmuramoyl-L-alanyl-D-glutamate  (cytosol)
   Genes: WP_066518306.1

93. UDP-N-acetylmuramoyl-L-alanyl-D-glutamyl-meso-2,6-diaminopimelate synthetase (UAAGDS), EC 6.3.2.13
   Meso-2,6-Diaminoheptanedioate + ATP + UDP-N-acetylmuramoyl-L-alanyl-D-glutamate -> ADP + H+ + Phosphate + UDP-N-acetylmuramoyl-L-alanyl-D-gamma-glutamyl-meso-2,6-diaminopimelate  (cytosol)
   Genes: WP_083949106.1

94. Alpha-D-glucose cytidylyltransferase (G1PCTYT), EC 2.7.7.33
   CTP + D-Glucose 1-phosphate + H+ <-> Diphosphate + CDP-glucose  (cytosol)
   Genes: WP_083949103.1

95. CDP glucose 4 6 dehydratase (CDPGLC46DH), EC 4.2.1.45
   CDP-glucose -> H2O + CDP-4-dehydro-6-deoxy-D-glucose  (cytosol)

96. CDP 4 dehydro 6 deoxyglucose reductase (CDP4D6DGLCRx)
   H+ + NADH + CDP-4-dehydro-6-deoxy-D-glucose -> H2O + NAD+ + CDP-4-dehydro-3-6-dideoxy-D-glucose  (cytosol)

97. CDP abequose synthase (CDPABEQS)
   H+ + NADH + CDP-4-dehydro-3-6-dideoxy-D-glucose -> NAD+ + CDP-abequose  (cytosol)

98. Abequosyl transferase (UDCPAT)
   CDP-abequose + Undecaprenyl diphosphate galactose-rhamnose-mannose -> CDP + H+ + Undecaprenyl diphosphate galactose-rhamnose-mannose-abequose  (cytosol)

99. O-antigen Acetyl-Transferase (OACT)
   Acetyl-CoA + Undecaprenyl diphosphate galactose-rhamnose-mannose-abequose -> CoA + Undecaprenyl diphosphate galactose-rhamnose-mannose-abequose-acetyl  (cytosol)

100. Glucose-1-phosphate thymidylyltransferase (G1PTT), EC 2.7.7.24
   DTTP + D-Glucose 1-phosphate + H+ -> DTDPglucose + Diphosphate  (cytosol)
   Genes: WP_066518003.1 or WP_083949103.1

101. DTDPglucose 4,6-dehydratase (TDPGDH), EC 4.2.1.46
   DTDPglucose -> DTDP-4-dehydro-6-deoxy-D-glucose + H2O  (cytosol)
   Genes: WP_066518002.1 or WP_066518062.1 or WP_066519457.1

102. DTDP-4-dehydrorhamnose 3,5-epimerase (TDPDRE), EC 5.1.3.13
   DTDP-4-dehydro-6-deoxy-D-glucose -> DTDP-4-dehydro-6-deoxy-L-mannose  (cytosol)
   Genes: WP_066518066.1

103. DTDP-4-dehydrorhamnose reductase (TDPDRR), EC 1.1.1.133
   DTDP-4-dehydro-6-deoxy-L-mannose + H+ + NADPH -> DTDP-L-rhamnose + NADP+  (cytosol)
   Genes: WP_066518067.1

104. Rhamnosyl transferase (UDCPRT)
   DTDP-L-rhamnose + Undecaprenyl diphosphate galactose -> DTDP + H+ + Undecaprenyl diphosphate galactose-rhamnose  (cytosol)

105. Mannosyl transferase (UDCPMT)
   GDP-D-mannose + Undecaprenyl diphosphate galactose-rhamnose -> GDP + H+ + Undecaprenyl diphosphate galactose-rhamnose-mannose  (cytosol)

106. UTP-glucose-1-phosphate uridylyltransferase (irreversible) (GALUi), EC 2.7.7.9
   D-Glucose 1-phosphate + H+ + UTP -> Diphosphate + UDPglucose  (cytosol)
   Genes: WP_066517859.1

107. UDPglucose 6-dehydrogenase (UDPGD), EC 1.1.1.22
   H2O + 2 NAD+ + UDPglucose -> 3 H+ + 2 NADH + UDP-D-glucuronate  (cytosol)
   Genes: WP_066518648.1

108. Glutamine-fructose-6-phosphate transaminase (GF6PTA), EC 2.6.1.16
   D-Fructose 6-phosphate + L-Glutamine -> D-Glucosamine 6-phosphate + L-Glutamate  (cytosol)
   Genes: WP_066521012.1

109. Phosphoglucosamine mutase (PGAMT), EC 5.4.2.10
   D-Glucosamine 1-phosphate <-> D-Glucosamine 6-phosphate  (cytosol)
   Genes: WP_066521148.1

110. Glutamate racemase (GLUR), EC 5.1.1.3
   D-Glutamate <-> L-Glutamate  (cytosol)
   Genes: WP_066517556.1

111. Myo-inositol 1-phosphatase (MI1PP), EC 3.1.3.25
   H2O + 1D-myo-Inositol 1-phosphate -> Myo-Inositol + Phosphate  (cytosol)
   Genes: WP_066514281.1 or WP_066515528.1 or WP_083949173.1

112. Undecaprenyl-diphosphatase (UDCPDP)
   H2O + Undecaprenyl diphosphate -> H+ + Phosphate + Undecaprenyl phosphate  (cytosol)
   Genes: WP_066517955.1

113. Undecaprenol-phosphate galactosephosphotransferase (UDCPGT)
   2 H+ + Undecaprenyl phosphate + UDPgalactose -> UMP + Undecaprenyl diphosphate galactose  (cytosol)

114. GDP-mannose phyrophosphatase (GDPMNP), EC 3.6.1.21
   GDP-D-mannose + H2O -> GMP + 2 H+ + D-Mannose 1-phosphate  (cytosol)

115. Mannose-1-phosphate guanylyltransferase (GDP) (MAN1PT2), EC 2.7.7.22
   GDP + H+ + D-Mannose 1-phosphate -> GDP-D-mannose + Phosphate  (cytosol)
   Genes: WP_007406228.1 or WP_066520571.1